Pathway: Aminoacyl-tRNA biosynthesis - Rhodobacterales bacterium HKCCA1288
KEGG pathway rbx00970
Organism: Rhodobacterales bacterium HKCCA1288 (Prokaryotes > Bacteria > Alphaproteobacteria > unclassified Rhodobacterales)
The steps and any description are KEGG's general ones. This genome's genes are matched to them by orthology.
Class: Genetic Information Processing > Translation

Reactions:
L-Tyrosine => L-Tyrosyl-tRNA(Tyr). ATP + L-Tyrosine + tRNA(Tyr) <=> AMP + Diphosphate + L-Tyrosyl-tRNA(Tyr) (R02918, EC 6.1.1.1). Catalysed by tyrosyl-tRNA synthetase: I3V23_03650.
L-Alanine => L-Alanyl-tRNA. ATP + L-Alanine + tRNA(Ala) <=> AMP + Diphosphate + L-Alanyl-tRNA (R03038, EC 6.1.1.7). Catalysed by alanyl-tRNA synthetase: alaS (I3V23_03575).
L-Arginine => L-Arginyl-tRNA(Arg). ATP + L-Arginine + tRNA(Arg) <=> AMP + Diphosphate + L-Arginyl-tRNA(Arg) (R03646, EC 6.1.1.19). Catalysed by arginyl-tRNA synthetase: I3V23_02365.
L-Asparaginyl-tRNA(Asn) => L-Aspartyl-tRNA(Asn). L-Asparaginyl-tRNA(Asn) + L-Glutamate + Orthophosphate + ADP <=> L-Aspartyl-tRNA(Asn) + L-Glutamine + ATP + H2O (R04212, EC 6.3.5.6). Catalysed by aspartyl-tRNA(Asn)/glutamyl-tRNA(Gln) amidotransferase subunit A: gatA (I3V23_00160), I3V23_08065; aspartyl-tRNA(Asn)/glutamyl-tRNA(Gln) amidotransferase subunit B: gatB (I3V23_04520); aspartyl-tRNA(Asn)/glutamyl-tRNA(Gln) amidotransferase subunit C: gatC (I3V23_00165).
L-Cysteine => L-Cysteinyl-tRNA(Cys). ATP + L-Cysteine + tRNA(Cys) <=> AMP + Diphosphate + L-Cysteinyl-tRNA(Cys) (R03650, EC 6.1.1.16). Catalysed by cysteinyl-tRNA synthetase: I3V23_03205.
Glutaminyl-tRNA => L-Glutamyl-tRNA(Gln). Glutaminyl-tRNA + L-Glutamate + Orthophosphate + ADP <=> L-Glutamyl-tRNA(Gln) + L-Glutamine + ATP + H2O (R03905, EC 6.3.5.7). Catalysed by aspartyl-tRNA(Asn)/glutamyl-tRNA(Gln) amidotransferase subunit A: gatA, I3V23_08065; aspartyl-tRNA(Asn)/glutamyl-tRNA(Gln) amidotransferase subunit B: gatB; aspartyl-tRNA(Asn)/glutamyl-tRNA(Gln) amidotransferase subunit C: gatC.
Glycine => Glycyl-tRNA(Gly). ATP + Glycine + tRNA(Gly) <=> AMP + Diphosphate + Glycyl-tRNA(Gly) (R03654, EC 6.1.1.14). Catalysed by glycyl-tRNA synthetase alpha chain: I3V23_04790; glycyl-tRNA synthetase beta chain: I3V23_04775.
L-Histidine => L-Histidyl-tRNA(His). ATP + L-Histidine + tRNA(His) <=> AMP + Diphosphate + L-Histidyl-tRNA(His) (R03655, EC 6.1.1.21). Catalysed by histidyl-tRNA synthetase: I3V23_07015.
L-Isoleucine => L-Isoleucyl-tRNA(Ile). ATP + L-Isoleucine + tRNA(Ile) <=> AMP + Diphosphate + L-Isoleucyl-tRNA(Ile) (R03656, EC 6.1.1.5). Catalysed by isoleucyl-tRNA synthetase: I3V23_06970.
L-Leucine => L-Leucyl-tRNA. ATP + L-Leucine + tRNA(Leu) <=> AMP + Diphosphate + L-Leucyl-tRNA (R03657, EC 6.1.1.4). Catalysed by leucyl-tRNA synthetase: I3V23_08235.
L-Lysine => L-Lysyl-tRNA. ATP + L-Lysine + tRNA(Lys) <=> AMP + Diphosphate + L-Lysyl-tRNA (R03658, EC 6.1.1.6). Catalysed by lysyl-tRNA synthetase, class I: I3V23_06700.
L-Methionine => L-Methionyl-tRNA. ATP + L-Methionine + tRNA(Met) <=> AMP + Diphosphate + L-Methionyl-tRNA (R03659, EC 6.1.1.10). Catalysed by methionyl-tRNA synthetase: I3V23_04825.
L-Methionyl-tRNA + 10-Formyltetrahydrofolate <=> Tetrahydrofolate + N-Formylmethionyl-tRNA (R03940, EC 2.1.2.9). Catalysed by methionyl-tRNA formyltransferase: I3V23_08325.
L-Phenylalanine => L-Phenylalanyl-tRNA(Phe). ATP + L-Phenylalanine + tRNA(Phe) <=> AMP + Diphosphate + L-Phenylalanyl-tRNA(Phe) (R03660, EC 6.1.1.20). Catalysed by phenylalanyl-tRNA synthetase alpha chain: pheS (I3V23_09680); phenylalanyl-tRNA synthetase beta chain: I3V23_09675.
L-Proline => L-Prolyl-tRNA(Pro). ATP + L-Proline + tRNA(Pro) <=> AMP + Diphosphate + L-Prolyl-tRNA(Pro) (R03661, EC 6.1.1.15). Catalysed by prolyl-tRNA synthetase: I3V23_05760.
L-Serine => L-Seryl-tRNA(Ser). ATP + L-Serine + tRNA(Ser) <=> AMP + Diphosphate + L-Seryl-tRNA(Ser) (R03662, EC 6.1.1.11). Catalysed by seryl-tRNA synthetase: serS (I3V23_11960).
L-Threonine => L-Threonyl-tRNA(Thr). ATP + L-Threonine + tRNA(Thr) <=> AMP + Diphosphate + L-Threonyl-tRNA(Thr) (R03663, EC 6.1.1.3). Catalysed by threonyl-tRNA synthetase: thrS (I3V23_05650).
L-Tryptophan => L-Tryptophanyl-tRNA(Trp). ATP + L-Tryptophan + tRNA(Trp) <=> AMP + Diphosphate + L-Tryptophanyl-tRNA(Trp) (R03664, EC 6.1.1.2). Catalysed by tryptophanyl-tRNA synthetase: trpS (I3V23_11290).
L-Valine => L-Valyl-tRNA(Val). ATP + L-Valine + tRNA(Val) <=> AMP + Diphosphate + L-Valyl-tRNA(Val) (R03665, EC 6.1.1.9). Catalysed by valyl-tRNA synthetase: I3V23_11660.
L-Aspartate => L-Aspartyl-tRNA(Asp). tRNA(Asp) + L-Aspartate + ATP <=> L-Aspartyl-tRNA(Asp) + Diphosphate + AMP (R05577, EC 6.1.1.12). Catalysed by aspartyl-tRNA synthetase: aspS (I3V23_00420).
L-Glutamate => L-Glutamyl-tRNA(Glu). tRNA(Glu) + L-Glutamate + ATP <=> L-Glutamyl-tRNA(Glu) + Diphosphate + AMP (R05578, EC 6.1.1.17). Catalysed by glutamyl-tRNA synthetase: I3V23_03560, I3V23_06765.
L-Serine => L-Seryl-tRNA(Sec). ATP + L-Serine + tRNA(Sec) <=> AMP + Diphosphate + L-Seryl-tRNA(Sec) (R08218, EC 6.1.1.11). Catalysed by seryl-tRNA synthetase: serS.

Other genes on the map:
I3V23_11060: tRNA-Ala [K14218]
I3V23_12340: tRNA-Gly [K14225]
I3V23_00305: tRNA-Leu [K14228]
I3V23_05060: tRNA-Leu [K14228]
